Organism: Szabonella alba. Proteins placed by automatic annotation (unreviewed entries).

Sub-pathway: 2-hydroxy-3-oxobutyl phosphate from D-ribulose 5-phosphate
Step 1 of 1: 3,4-dihydroxy-2-butanone-4-phosphate synthase (EC 4.1.99.12). Genes: ribB (JL811_10810, A0A8K0VE90)
  D-ribulose 5-phosphate = (2S)-2-hydroxy-3-oxobutyl phosphate + formate + H(+) [RHEA:18457]

Sub-pathway: 5-amino-6-(D-ribitylamino)uracil from GTP
Step 1 of 4: GTP cyclohydrolase II (EC 3.5.4.25). Genes: ribA (JL811_12855, A0A8K0VE27)
  GTP + 4 H2O = 2,5-diamino-6-hydroxy-4-(5-phosphoribosylamino)-pyrimidine + formate + 2 phosphate + 3 H(+) [RHEA:23704]
Step 2 of 4: diaminohydroxyphosphoribosylaminopyrimidine deaminase (EC 3.5.4.26); 5-amino-6-(5-phosphoribosylamino)uracil reductase (EC 1.1.1.193). Genes: ribD (JL811_09110, A0A8K0V7Y4)
  2,5-diamino-6-hydroxy-4-(5-phosphoribosylamino)-pyrimidine + H2O + H(+) = 5-amino-6-(5-phospho-D-ribosylamino)uracil + NH4(+) [RHEA:21868]
  5-amino-6-(5-phospho-D-ribitylamino)uracil + NADP(+) = 5-amino-6-(5-phospho-D-ribosylamino)uracil + NADPH + H(+) [RHEA:17845]

Sub-pathway: riboflavin from 2-hydroxy-3-oxobutyl phosphate and 5-amino-6-(D-ribitylamino)uracil
Step 1 of 2: 6,7-dimethyl-8-ribityllumazine synthase (EC 2.5.1.78). Genes: ribH (JL811_04670, A0A8K0V6U3), ribH (JL811_10805, A0A8K0V9Q5)
  (2S)-2-hydroxy-3-oxobutyl phosphate + 5-amino-6-(D-ribitylamino)uracil = 6,7-dimethyl-8-(1-D-ribityl)lumazine + phosphate + 2 H2O + H(+) [RHEA:26152]

Pathway: riboflavin biosynthesis (cofactor biosynthesis) in Szabonella alba.
